Formaldehyde assimilation via RuMP pathway in Paenibacillus xerothermodurans

Class: One-carbon metabolism. Proteins placed by automatic annotation (unreviewed entries).

Sub-pathway: D-fructose 6-phosphate from D-ribulose 5-phosphate and formaldehyde
Step 1 of 2: 3-hexulose-6-phosphate synthase (EC 4.1.2.43). Genes: hxlA (CBW46_014910, A0A2W1N6W6)
  D-ribulose 5-phosphate + formaldehyde = D-arabino-hex-3-ulose 6-phosphate [RHEA:25201]
